Pathway: Thiamine metabolism - Rickettsia montanensis
KEGG pathway rmo00730
Organism: Rickettsia montanensis (Prokaryotes > Bacteria > Alphaproteobacteria > Rickettsia)
The steps and any description are KEGG's general ones. This genome's genes are matched to them by orthology.
Class: Metabolism > Metabolism of cofactors and vitamins

## Reactions
  Thiamin diphosphate => Thiamin triphosphate. Thiamin diphosphate + ADP <=> Thiamin triphosphate + AMP (R11319, EC 2.7.4.3). Catalysed by adenylate kinase: adk (MCI_02135).
  [Enzyme]-cysteine + L-Cysteine => [Enzyme]-S-sulfanylcysteine. [Enzyme]-cysteine + L-Cysteine <=> [Enzyme]-S-sulfanylcysteine + L-Alanine (R07460, EC 2.8.1.7). Catalysed by cysteine desulfurase: MCI_01155, MCI_01160.
